MapMan bin: Carbohydrate metabolism > sucrose metabolism > biosynthesis > sucrose-phosphate phosphatase
Species: Ananas comosus
Database: MapMan bin assignment (PLAZA 5.0)
Identifier: 3.1.2.8
Parent bin: Carbohydrate metabolism > sucrose metabolism > biosynthesis

Genes assigned to this bin (1):
- Aco007306
